Methylglyoxal degradation in Vibrio azureus NBRC 104587

Class: Secondary metabolite metabolism. Proteins placed by automatic annotation (unreviewed entries).

Sub-pathway: (R)-lactate from methylglyoxal
Step 1 of 2: lactoylglutathione lyase (EC 4.4.1.5). Genes: gloA (VAZ01S_004_00060, U3A294)
  (R)-S-lactoylglutathione = methylglyoxal + glutathione [RHEA:19069]
Step 2 of 2: hydroxyacylglutathione hydrolase (EC 3.1.2.6). Genes: gloB (VAZ01S_031_00460, U3CBW3)
  an S-(2-hydroxyacyl)glutathione + H2O = a 2-hydroxy carboxylate + glutathione + H(+) [RHEA:21864]
